# DNA replication - Xylella taiwanensis
KEGG pathway xtw03030
Organism: Xylella taiwanensis (Prokaryotes > Bacteria > other Gammaproteobacteria > Xylella)
The steps and any description are KEGG's general ones. This genome's genes are matched to them by orthology.
Class: Genetic Information Processing > Replication and repair

[Genes]
AB672_05375: DNA polymerase III subunit epsilon [K02342; EC 2.7.7.7]
AB672_00925: DNA polymerase III subunit alpha [K02337; EC 2.7.7.7]
AB672_05860: DNA polymerase III subunit gamma/tau [K02343; EC 2.7.7.7]
AB672_04090: DNA polymerase III subunit delta' [K02341; EC 2.7.7.7]
AB672_06905: DNA polymerase III subunit delta [K02340; EC 2.7.7.7]
AB672_00575: DNA polymerase III subunit chi [K02339; EC 2.7.7.7]
AB672_00010: DNA polymerase III subunit beta [K02338; EC 2.7.7.7]
AB672_09630: DNA helicase [K02314; EC 5.6.2.3]
AB672_09370: DNA primase [K02316; EC 2.7.7.101]
AB672_08495: single-stranded DNA-binding protein [K03111]
AB672_05370: ribonuclease H [K03469; EC 3.1.26.4]
AB672_02065: ribonuclease HII [K03470; EC 3.1.26.4]
AB672_02560: DNA polymerase I [K02335; EC 2.7.7.7]
AB672_10055: NAD-dependent DNA ligase LigA [K01972; EC 6.5.1.2]
